Organism: Exophiala dermatitidis NIH/UT8656. Proteins placed by automatic annotation (unreviewed entries).

Sub-pathway: L-glutamate from 2-oxoglutarate and L-glutamine (NAD(+) route)
Step 1 of 1: glutamate synthase (NADH) (EC 1.4.1.14). Genes: HMPREF1120_03159 (H6BV87)
  2 L-glutamate + NAD(+) = L-glutamine + 2-oxoglutarate + NADH + H(+) [RHEA:13753]

Pathway: L-glutamate biosynthesis via GLT pathway (amino-acid biosynthesis) in Exophiala dermatitidis NIH/UT8656.
